Protein translocation > plasmodesmata intercellular trafficking
Oropetium thomaeum, MapMan bin assignment (PLAZA 5.0)

Identifier: 23.6
Parent bin: Protein translocation
Child terms with annotated genes: Protein translocation > plasmodesmata intercellular trafficking > regulatory protein (SIEL) (1); Protein translocation > plasmodesmata intercellular trafficking > regulatory protein (MPB2C) (2)

Protein translocation > plasmodesmata intercellular trafficking > regulatory protein (SIEL) (1):
Ot_Chr4_g00933

Protein translocation > plasmodesmata intercellular trafficking > regulatory protein (MPB2C) (2):
Ot_Chr2_g16095, Ot_Chr2_g05595
